A KEGG organism pathway
Organism: Arcanobacterium buesumense (Prokaryotes > Bacteria > Actinomycetota > Arcanobacterium)
The steps and any description are KEGG's general ones. This genome's genes are matched to them by orthology.

Reaction sequence 1 (genes listed for only part of it)
(1) CO2 + D-Ribulose 1,5-bisphosphate => 3-Phospho-D-glycerate. Reaction R00024. No gene is listed for this step.
(2) 3-Phospho-D-glycerate => 3-Phospho-D-glyceroyl phosphate. ATP + 3-Phospho-D-glycerate <=> ADP + 3-Phospho-D-glyceroyl phosphate (R01512, EC 2.7.2.3). Catalysed by phosphoglycerate kinase: HC352_04215.
(3) 3-Phospho-D-glyceroyl phosphate => D-Glyceraldehyde 3-phosphate. D-Glyceraldehyde 3-phosphate + Orthophosphate + NAD+ <=> 3-Phospho-D-glyceroyl phosphate + NADH + H+ (R01061, EC 1.2.1.12). Catalysed by glyceraldehyde 3-phosphate dehydrogenase (phosphorylating): gap (HC352_04220).
(4) D-Glyceraldehyde 3-phosphate <=> Glycerone phosphate (R01015, EC 5.3.1.1). Catalysed by triosephosphate isomerase (TIM): HC352_04210.
(5) D-Glyceraldehyde 3-phosphate + Glycerone phosphate => D-Fructose 1,6-bisphosphate. D-Fructose 1,6-bisphosphate <=> Glycerone phosphate + D-Glyceraldehyde 3-phosphate (R01068, EC 4.1.2.13). Catalysed by fructose-bisphosphate aldolase, class II: fbaA (HC352_00945).
(6) D-Fructose 1,6-bisphosphate => D-Fructose 6-phosphate. Reaction R00762. No gene is listed for this step.
(7) D-Fructose 6-phosphate + D-Glyceraldehyde 3-phosphate <=> D-Erythrose 4-phosphate + D-Xylulose 5-phosphate (R01067, EC 2.2.1.1). Catalysed by transketolase: HC352_04200.
(8) D-Erythrose 4-phosphate + Glycerone phosphate => Sedoheptulose 1,7-bisphosphate. Sedoheptulose 1,7-bisphosphate <=> Glycerone phosphate + D-Erythrose 4-phosphate (R01829, EC 4.1.2.13). Catalysed by fructose-bisphosphate aldolase, class II: fbaA.
(9) From the product of step 7: D-Erythrose 4-phosphate + D-Fructose 6-phosphate => Sedoheptulose 7-phosphate + D-Glyceraldehyde 3-phosphate. Sedoheptulose 7-phosphate + D-Glyceraldehyde 3-phosphate <=> D-Erythrose 4-phosphate + D-Fructose 6-phosphate (R08575, EC 2.2.1.2). Catalysed by transaldolase: HC352_00240.
(10) From the product of step 8: Sedoheptulose 1,7-bisphosphate => Sedoheptulose 7-phosphate. Reaction R01845. No gene is listed for this step.
(11) Sedoheptulose 7-phosphate + D-Glyceraldehyde 3-phosphate <=> D-Ribose 5-phosphate + D-Xylulose 5-phosphate (R01641, EC 2.2.1.1). Catalysed by transketolase: HC352_04200.
(12) D-Ribose 5-phosphate <=> D-Ribulose 5-phosphate (R01056, EC 5.3.1.6). Catalysed by ribose 5-phosphate isomerase B: HC352_02365.
(13) From the product of step 11: D-Xylulose 5-phosphate => D-Ribulose 5-phosphate. D-Ribulose 5-phosphate <=> D-Xylulose 5-phosphate (R01529, EC 5.1.3.1). Catalysed by ribulose-phosphate 3-epimerase: rpe (HC352_04090).
(14) D-Ribulose 5-phosphate => D-Ribulose 1,5-bisphosphate. Reaction R01523. No gene is listed for this step.

Further reactions
- Oxaloacetate => (S)-Malate. (S)-Malate + NAD+ <=> Oxaloacetate + NADH + H+ (R00342, EC 1.1.1.37). Catalysed by malate dehydrogenase: HC352_06625.
- Pyruvate => Phosphoenolpyruvate. ATP + Pyruvate + Orthophosphate <=> AMP + Phosphoenolpyruvate + Diphosphate (R00206, EC 2.7.9.1). Catalysed by pyruvate, orthophosphate dikinase: HC352_01175.

The pathway described above: Carbon fixation in photosynthetic organisms - Arcanobacterium buesumense
KEGG pathway arca00710
Class: Metabolism > Energy metabolism
